# PK25112.1 targets

Organism: Cannabis sativa
Source: PlantRegMap
Method: promoter scan with the factor's binding motif, no further support

Genes with the motif in their promoter (886):
PK00053.1_6, PK00053.1_7, PK00053.2_2, PK00053.2_3, PK00087.1_2, PK00088.1_2, PK00136.2, PK00136.7, PK00148.1, PK00173.18, PK00173.19_2, PK00236.1_5, PK00260.1_110, PK00260.1_42, PK00312.1_2, PK00312.1_4, PK00312.2, PK00312.2_2, PK00430.1, PK00454.1, PK00454.1_2, PK00454.2, PK00454.2_2, PK00501.1, PK00509.2,
PK00522.2, PK00522.2_2, PK00534.4, PK00536.1, PK00541.1, PK00615.1, PK00615.1_2, PK00621.1_2, PK00621.1_4, PK00626.1, PK00626.1_2, PK00629.2, PK00744.1, PK00756.1, PK00779.1, PK00785.1_2, PK00785.2, PK00785.2_2, PK00798.2_3, PK00803.1, PK00804.1_2, PK00804.1_3, PK00804.2, PK00804.2_2, PK00816.1_2,
PK00830.1, PK00849.1, PK00882.2, PK00882.2_2, PK00910.1, PK00938.1, PK00984.1_2, PK00984.2, PK01023.14_35, PK01023.14_51, PK01023.2_8, PK01023.4_9, PK01028.10, PK01028.20_3, PK01089.2, PK01138.1_2, PK01141.1_2, PK01145.1_3, PK01145.2, PK01145.2_2, PK01156.1_2, PK01170.1, PK01181.2, PK01197.2, PK01197.2_2,
PK01220.1_2, PK01249.1_2, PK01381.5_2, PK01390.1_11, PK01390.1_12, PK01390.1_13, PK01390.1_15, PK01390.1_18, PK01390.1_19, PK01390.1_2, PK01390.1_24, PK01390.1_29, PK01390.1_3, PK01390.1_30, PK01390.1_4, PK01390.1_6, PK01390.1_7, PK01471.1_2, PK01471.1_4, PK01487.1_457, PK01490.3, PK01490.3_2, PK01530.3, PK01695.1_2, PK01695.2,
PK01710.1_3, PK01710.2_3, PK01864.1, PK01888.1, PK01888.1_3, PK01893.1_4, PK01933.1, PK01970.3_7, PK01979.1, PK02044.1_2, PK02044.1_5, PK02044.2_2, PK02052.1_4, PK02052.2_4, PK02052.3_3, PK02052.8_2, PK02064.1_2, PK02143.1, PK02148.1_2, PK02163.3, PK02168.2_2, PK02168.2_3, PK02234.3_2, PK02341.1_2, PK02341.2,
PK02421.1_3, PK02421.2, PK02473.1, PK02473.3, PK02473.4, PK02496.7, PK02619.1_4, PK02619.2, PK02672.1_4, PK02836.1_2, PK02928.1_3, PK02986.2, PK02987.2_177, PK02987.2_250, PK02987.2_47, PK02987.2_74, PK02987.4_102, PK02987.4_128, PK02987.4_215, PK02987.4_293, PK02987.4_56, PK03035.1, PK03035.2, PK03072.1, PK03090.1_2,
PK03133.1, PK03168.1_4, PK03168.2_2, PK03168.5, PK03228.12, PK03228.8, PK03317.1, PK03365.2, PK03365.2_2, PK03584.1, PK03639.1_2, PK03643.4, PK03689.1, PK03689.1_2, PK03689.2, PK03759.2, PK03819.1, PK03940.1_7, PK04016.4, PK04068.1_4, PK04068.2_2, PK04197.2, PK04231.2, PK04291.1, PK04291.2,
PK04373.1, PK04383.1, PK04427.1, PK04427.1_2, PK04445.2, PK04447.1, PK04465.1, PK04497.1, PK04503.1_2, PK04519.1, PK04519.2, PK04527.1, PK04565.1_4, PK04616.1, PK04803.1_3, PK04832.1, PK04852.1, PK04852.1_2, PK04860.1_2, PK04860.1_3, PK04884.1, PK04884.1_2, PK04935.1, PK04935.2, PK04958.1,
PK04958.1_2, PK05046.1_2, PK05046.1_3, PK05059.2, PK05059.2_2, PK05109.1_4, PK05177.1_2, PK05178.1, PK05202.2_2, PK05268.2_2, PK05269.1, PK05272.1, PK05272.1_12, PK05272.1_14, PK05272.1_15, PK05272.1_17, PK05272.1_2, PK05272.1_20, PK05272.1_23, PK05272.1_3, PK05272.1_7, PK05281.1_5, PK05294.2_11, PK05294.2_14, PK05294.2_17,
PK05294.2_18, PK05294.2_22, PK05294.2_3, PK05294.2_9, PK05325.1, PK05344.3_2, PK05381.1_3, PK05417.1_6, PK05417.2_2, PK05417.3_2, PK05422.1, PK05422.1_2, PK05491.2, PK05497.1, PK05497.1_2, PK05538.6, PK05722.1_2, PK05760.1, PK05801.1_2, PK05810.1_4, PK05813.1_3, PK05813.2, PK05833.1_2, PK05857.1, PK05857.1_2,
PK05872.1, PK05872.1_2, PK05936.1, PK05948.1, PK05948.1_2, PK05948.2, PK05948.2_2, PK05989.2, PK05992.1, PK06008.1_5, PK06031.1, PK06031.1_2, PK06111.1, PK06111.1_2, PK06182.1, PK06263.1, PK06294.1, PK06307.1_2, PK06348.1, PK06348.2, PK06348.2_2, PK06407.1_3, PK06436.1, PK06436.1_2, PK06436.1_3,
PK06479.1, PK06485.1, PK06485.1_2, PK06496.1, PK06496.2, PK06566.1_2, PK06588.2, PK06614.4_12, PK06614.4_132, PK06614.4_149, PK06614.4_41, PK06664.1_2, PK06886.1, PK06886.2, PK06886.2_2, PK06896.1_2, PK06896.2_5, PK06896.3, PK06896.8, PK06896.8_2, PK06986.2, PK06999.1_2, PK07086.1, PK07086.1_2, PK07086.1_3,
PK07128.1_5, PK07163.2, PK07186.1, PK07186.1_2, PK07240.2_2, PK07240.2_3, PK07276.4, PK07328.1, PK07328.1_2, PK07336.1, PK07402.1_2, PK07488.1_2, PK07526.1, PK07526.1_2, PK07528.1, PK07528.1_2, PK07548.5, PK07571.1, PK07571.1_3, PK07597.1_2, PK07597.2_2, PK07634.1, PK07635.1_3, PK07703.1_3, PK07719.1,
PK07719.1_2, PK07763.1, PK07855.1, PK07855.1_2, PK07866.1_3, PK07879.2, PK07900.2_7, PK07929.2, PK07929.2_2, PK07977.1_3, PK08007.2, PK08036.1_4, PK08095.2_2, PK08130.1_2, PK08130.2_2, PK08130.3, PK08130.3_2, PK08150.1, PK08180.1, PK08277.2, PK08282.2_2, PK08346.1_2, PK08407.1, PK08459.1, PK08477.1,
PK08477.1_2, PK08484.4_2, PK08493.1, PK08506.1, PK08537.1_2, PK08537.2_2, PK08544.1, PK08544.1_2, PK08571.1, PK08643.1, PK08737.1_3, PK08737.1_4, PK08753.1_2, PK08823.3_2, PK08833.1, PK08833.1_2, PK08833.1_3, PK08942.2, PK08971.1, PK09032.2, PK09049.1, PK09098.1, PK09098.1_2, PK09158.1, PK09158.1_2,
PK09185.1_2, PK09352.2, PK09352.2_2, PK09470.2, PK09470.2_2, PK09645.1, PK09672.1_2, PK09672.4, PK09684.1, PK09695.2, PK09761.4, PK09857.2_4, PK09857.2_5, PK09869.1, PK09878.1_2, PK09938.1, PK09989.1_4, PK10016.1_4, PK10073.5, PK10102.4_2, PK10116.1_3, PK10116.1_4, PK10120.1, PK10198.2_2, PK10244.1,
PK10316.1, PK10450.1, PK10450.1_2, PK10488.1, PK10531.1, PK10574.1, PK10574.1_5, PK10574.1_6, PK10590.1, PK10603.1_4, PK10673.1, PK10715.1, PK10727.1_3, PK10756.1_2, PK10756.1_3, PK10756.2, PK10756.2_2, PK10807.1, PK10807.1_4, PK10872.1, PK10882.1, PK10956.2, PK10969.1, PK11018.1_57, PK11209.1,
PK11261.2_2, PK11272.1, PK11353.1, PK11365.1, PK11365.1_2, PK11406.1, PK11471.1, PK11473.1_3, PK11475.1, PK11475.1_2, PK11475.1_3, PK11531.1_2, PK11549.1, PK11564.1_2, PK11565.1_5, PK11604.1_2, PK11604.1_3, PK11604.1_4, PK11604.1_5, PK11606.1, PK11607.1, PK11609.1, PK11781.1_2, PK11781.1_3, PK11781.2,
PK11781.2_2, PK11924.1_2, PK11950.1, PK12023.1, PK12196.1, PK12196.2, PK12208.2, PK12208.2_2, PK12243.2, PK12303.2_2, PK12310.2, PK12347.1, PK12347.2, PK12347.2_2, PK12423.2, PK12500.1_2, PK12525.2, PK12525.2_3, PK12606.1, PK12666.2, PK12666.2_2, PK12680.1, PK12680.1_2, PK12696.1, PK12705.1,
PK12818.12_2, PK12818.17_2, PK12818.1_2, PK12820.1_4, PK12820.1_7, PK12837.1, PK13152.1, PK13160.1, PK13239.3, PK13292.1, PK13330.1_2, PK13381.1, PK13414.6, PK13428.1, PK13428.1_2, PK13457.1_3, PK13478.1_2, PK13503.1_4, PK13503.1_5, PK13611.1, PK13648.1, PK13648.1_2, PK13759.1, PK13830.1_2, PK13830.1_3,
PK13853.1, PK13868.1_2, PK13868.2_2, PK13912.1, PK13923.1, PK13928.1, PK13938.1_5, PK13996.2, PK14159.1_2, PK14159.1_3, PK14166.1, PK14182.1_2, PK14182.1_3, PK14284.1, PK14297.3_2, PK14297.3_3, PK14363.3, PK14363.5, PK14366.1, PK14380.1, PK14380.1_3, PK14429.1, PK14478.1_3, PK14497.1, PK14497.1_2,
PK14497.2, PK14497.2_2, PK14549.1_2, PK14589.1_2, PK14679.1, PK14891.1_3, PK14891.1_4, PK14922.2, PK15000.1, PK15025.1_2, PK15078.3, PK15148.1, PK15178.1, PK15287.1_2, PK15323.1_5, PK15323.2_6, PK15422.1_2, PK15434.1_3, PK15434.3, PK15434.3_2, PK15444.1, PK15495.10, PK15495.3_2, PK15541.1, PK15584.1_2,
PK15658.1, PK15658.2, PK15742.1, PK15742.1_2, PK15996.7_10, PK16011.1, PK16011.1_2, PK16038.1, PK16057.1, PK16057.2, PK16057.2_2, PK16057.2_3, PK16073.1, PK16125.2, PK16134.1, PK16235.1, PK16250.2_27, PK16296.5, PK16296.5_3, PK16299.1_11, PK16299.1_18, PK16299.1_202, PK16299.1_210, PK16299.1_267, PK16299.1_328,
PK16299.1_329, PK16299.1_335, PK16299.1_352, PK16299.1_365, PK16352.1_2, PK16386.1_2, PK16386.1_3, PK16386.2_2, PK16386.2_3, PK16390.1, PK16410.1, PK16437.1, PK16437.1_2, PK16486.1_2, PK16501.1, PK16514.1, PK16571.1_3, PK16631.1, PK16631.1_2, PK16705.1, PK16747.5, PK16749.1_4, PK16803.1_2, PK17004.1_2, PK17007.2,
PK17051.1_2, PK17132.1, PK17144.1, PK17280.1, PK17310.1, PK17352.1_2, PK17352.1_3, PK17352.2, PK17352.2_2, PK17462.1, PK17462.1_2, PK17507.11, PK17551.1, PK17575.4, PK17614.1, PK17662.2_2, PK17662.4_3, PK17707.1_10, PK17707.2_8, PK17793.1_2, PK17793.2, PK17832.1_4, PK17832.2, PK17848.2, PK17859.1,
PK17982.1_2, PK17996.1_4, PK18003.1, PK18151.1, PK18179.1, PK18278.1_2, PK18349.1, PK18442.1, PK18442.1_3, PK18448.1_2, PK18449.1, PK18449.1_2, PK18470.1, PK18477.1_2, PK18477.1_3, PK18572.1, PK18572.1_3, PK18581.1, PK18581.1_2, PK18635.1_2, PK18659.1, PK18683.1, PK18745.1_2, PK18783.1_2, PK18786.1,
PK18828.1_2, PK18858.1_2, PK18858.1_3, PK18933.1_4, PK19064.1, PK19064.1_2, PK19173.3_60, PK19235.1, PK19280.1, PK19300.2, PK19300.2_2, PK19463.1_2, PK19576.1, PK19581.1_2, PK19581.1_3, PK19630.1, PK19630.1_2, PK19640.1_2, PK19640.2_2, PK19653.1, PK19738.1, PK19744.1, PK19788.1, PK19793.1, PK19849.1_3,
PK19849.2_3, PK19849.3_3, PK19929.3, PK19929.3_2, PK19929.4, PK19929.4_2, PK20006.1_2, PK20012.1, PK20020.1_3, PK20066.1, PK20066.1_2, PK20256.1, PK20268.1, PK20268.1_2, PK20270.1, PK20403.1, PK20403.1_3, PK20422.1, PK20422.1_2, PK20443.1, PK20595.1, PK20595.1_2, PK20631.1, PK20683.1_16, PK20693.1,
PK20709.1, PK20754.2, PK20754.2_2, PK20822.1, PK20829.1, PK20829.1_2, PK20939.1, PK21086.1, PK21096.1, PK21098.1_4, PK21284.1, PK21284.1_2, PK21300.1_3, PK21305.1, PK21340.1, PK21422.1_2, PK21483.1, PK21497.1, PK21514.1_4, PK21656.1_2, PK21672.1, PK21723.1, PK21815.1, PK21815.1_3, PK21829.1,
PK21847.1, PK21937.1, PK22097.1, PK22158.1_6, PK22158.2, PK22158.2_2, PK22194.2, PK22216.1, PK22274.1, PK22289.1_2, PK22327.1_2, PK22358.1_4, PK22381.1_2, PK22507.1, PK22778.1, PK22799.1_2, PK22860.1, PK22895.1, PK22957.1, PK22957.1_2, PK23068.1, PK23169.1_2, PK23188.1_3, PK23259.1, PK23259.2,
PK23328.1, PK23346.1_2, PK23354.1_2, PK23391.1, PK23391.1_2, PK23416.1_3, PK23477.1, PK23477.1_2, PK23588.1, PK23601.1, PK23601.1_2, PK23602.1_2, PK23759.1, PK23817.1, PK23856.1, PK23868.1, PK23942.1, PK23952.1, PK24145.1_3, PK24153.1_2, PK24286.1_4, PK24416.1, PK24475.1, PK24497.1, PK24536.1,
PK24547.1_5, PK24547.1_6, PK24554.1, PK24585.1_2, PK24599.2, PK24637.1, PK24637.2, PK24648.1, PK24658.1, PK24774.1, PK24938.1, PK24955.1, PK25004.1, PK25130.2, PK25142.1, PK25155.1_2, PK25164.1_3, PK25201.1, PK25228.1_2, PK25257.1, PK25341.1_5, PK25425.1, PK25449.1_2, PK25484.1, PK25505.2_2,
PK25505.2_3, PK25513.1, PK25535.1, PK25576.1, PK25593.1_4, PK25646.1_3, PK25691.1_5, PK25731.1_3, PK25834.1, PK25842.1, PK25868.1, PK25971.1_5, PK25971.1_6, PK25988.1_3, PK26127.1, PK26198.1, PK26236.1, PK26291.1_4, PK26320.1_4, PK26366.1, PK26544.1, PK26589.1, PK26667.1, PK26783.1, PK26783.1_2,
PK26844.1_2, PK26863.2, PK26997.1, PK27003.1, PK27080.1, PK27364.1, PK27429.2, PK27450.2, PK27455.1, PK27497.1_2, PK27497.1_3, PK27498.1_2, PK27591.1, PK27595.1, PK27600.1, PK27637.1, PK27637.1_2, PK27702.1, PK27735.1, PK27737.1, PK28092.1_6, PK28123.1_3, PK28168.1, PK28168.1_2, PK28174.1,
PK28185.1, PK28213.1, PK28248.1, PK28308.1, PK28331.1, PK28436.1_3, PK28468.1, PK28498.1, PK28636.1_3, PK28672.1, PK28751.1, PK28751.1_2, PK28779.1, PK28779.1_2, PK28928.1_2, PK28944.1_2, PK28944.1_3, PK29021.1, PK29093.1, PK29148.1, PK29149.1_2, PK29371.1, PK29388.1_3, PK29427.1_4, PK29440.1,
PK29442.1, PK29442.1_4, PK29523.1, PK29528.1, PK29579.1_2, PK29591.1, PK29655.1, PK29680.1, PK29773.1, PK29782.1, PK29834.1
